Clusters of the STRING functional association network
Organism: Phoenix dactylifera

Lipin, N-terminal conserved region, and Acid phosphatase homologues: LOC103701868, LOC103708184, LOC103713995, LOC103718293, LOC103702818, LOC103701810
Diacylglycerol O-acyltransferase activity: LOC103708654, LOC103711816, LOC103716076, LOC103719431, LOC103709557
Lysophospholipid acyltransferase activity: LOC103696611, LOC103707498, LOC103710636, LOC103711140, LOC103715914, LOC103716870, LOC103720026, LOC103720385, LOC103724105, LOC103711238
Acyltransferase C-terminus, and glycerol-3-phosphate catabolic process: LOC103696611, LOC103715914, LOC103716870, LOC103720385, LOC103724105
1-acylglycerophosphoserine O-acyltransferase activity: LOC103707498, LOC103710636, LOC103711140, LOC103720026, LOC103711238
Phosphonate and phosphinate metabolism, and Choline/ethanolamine kinase: LOC103701069, LOC103701455, LOC103703311, LOC103704865, LOC103705906, LOC103709756, LOC103713941, LOC103717881, LOC103721076, LOC103722029, LOC103722967, LOC103723866, LOC103713971
Phosphatidylcholine biosynthetic process: LOC103704865, LOC103709756, LOC103713941, LOC103721076, LOC103722029, LOC103723866, LOC103713971
Phosphonate and phosphinate metabolism: LOC103701069, LOC103701455, LOC103703311, LOC103705906, LOC103717881, LOC103722967
glycerol-3-phosphate O-acyltransferase activity, and Glycerol kinase activity: LOC103695978, LOC103697924, LOC103698694, LOC103698889, LOC103701014, LOC103701555, LOC103701751, LOC103704045, LOC103704359, LOC103714559, LOC103719324, LOC103719827, LOC103721029, LOC103704589, LOC103704152, LOC103711473, LOC103709714
glycerol-3-phosphate O-acyltransferase activity, and Alditol biosynthetic process: LOC103698694, LOC103701555, LOC103701751, LOC103704045, LOC103704359, LOC103714559, LOC103719827, LOC103704589
Glycerol kinase activity, and glycerol-3-phosphate 2-O-acyltransferase activity: LOC103695978, LOC103698889, LOC103704152, LOC103711473, LOC103709714
Protein kinase C conserved region 1 (C1) domains (Cysteine-rich domains), and Diacylglycerol kinase accessory domain (presumed): LOC103695656, LOC103695953, LOC103721480, LOC103697051, LOC103701706
Domain of unknown function (DUF3511), and TRAPPII protein complex: LOC103706884, LOC103718451, LOC103720767, LOC103697342, LOC108510661, LOC103709558
Fatty acid biosynthesis, and Acyl chain remodeling of DAG and TAG: LOC103696446, LOC103696848, LOC103696927, LOC103697495, LOC103701266, LOC103702348, LOC103702847, LOC103703200, LOC103703313, LOC103704422, LOC103705091, LOC103705673, LOC103706520, LOC103706399, LOC103706789, LOC103708326, LOC103710583, LOC103710616, LOC103710530, LOC103710625, LOC103713749, LOC103713921, LOC103713931, LOC103716146, LOC103716139, LOC103719255, LOC103720260, LOC103720846, LOC103720983, LOC103721054, LOC103721731, LOC103723653, LOC103723899, LOC103697375, LOC108511014, LOC103702972, LOC103722485, LOC103696900, LOC103701019, LOC103703269, LOC103709065, LOC103714690, LOC103713625
Fatty acid biosynthesis, and Acyl chain remodeling of DAG and TAG: LOC103696446, LOC103696848, LOC103696927, LOC103697495, LOC103701266, LOC103702348, LOC103702847, LOC103703200, LOC103703313, LOC103704422, LOC103705091, LOC103706520, LOC103706399, LOC103706789, LOC103708326, LOC103710583, LOC103710616, LOC103710530, LOC103710625, LOC103713749, LOC103713921, LOC103716146, LOC103716139, LOC103719255, LOC103720260, LOC103720846, LOC103720983, LOC103721054, LOC103721731, LOC103697375, LOC108511014, LOC103702972, LOC103722485, LOC103696900, LOC103701019, LOC103714690, LOC103713625
Long-chain fatty acid-CoA ligase activity, and Acyl-ATP thioesterase: LOC103696927, LOC103697495, LOC103701266, LOC103703200, LOC103704422, LOC103705091, LOC103706399, LOC103706789, LOC103708326, LOC103710616, LOC103710530, LOC103719255, LOC103720983, LOC103721054, LOC108511014, LOC103702972, LOC103722485, LOC103696900, LOC103701019, LOC103714690, LOC103713625
Long-chain fatty acid-CoA ligase activity, and Acyl-ATP thioesterase: LOC103696927, LOC103697495, LOC103701266, LOC103703200, LOC103704422, LOC103705091, LOC103706399, LOC103708326, LOC103710616, LOC103720983, LOC108511014, LOC103702972, LOC103722485, LOC103696900, LOC103701019, LOC103713625
Long-chain fatty acid-CoA ligase activity, and Acyl-ATP thioesterase: LOC103696927, LOC103697495, LOC103701266, LOC103703200, LOC103704422, LOC103705091, LOC103710616, LOC103702972, LOC103696900, LOC103713625
Long-chain fatty acid-CoA ligase activity, and Macromolecule depalmitoylation: LOC103703200, LOC103705091, LOC103710616, LOC103696900, LOC103713625
Fatty acid desaturase, and Acyl-ACP thioesterase: LOC103696848, LOC103702348, LOC103702847, LOC103703313, LOC103706520, LOC103710583, LOC103710625, LOC103713749, LOC103713921, LOC103716146, LOC103716139, LOC103720260, LOC103720846, LOC103721731, LOC103697375
Enoyl-[acyl-carrier-protein] reductase activity, and Fatty acid desaturase: LOC103702348, LOC103702847, LOC103703313, LOC103713749, LOC103713921, LOC103716146, LOC103720260, LOC103720846, LOC103721731, LOC103697375
Enoyl-[acyl-carrier-protein] reductase activity, and Beta-ketoacyl synthase, C-terminal domain: LOC103702348, LOC103702847, LOC103720260, LOC103721731, LOC103697375
Mixed, incl. Domain of unknown function (DUF3474), and Regulation of glycolytic process: LOC103705673, LOC103713931, LOC103723653, LOC103723899, LOC103703269, LOC103709065
Mixed, incl. Diacylglycerol O-acyltransferase activity, and Integral membrane protein DUF92: LOC103704372, LOC103708033, LOC103708465, LOC103710188, LOC103713990, LOC103715323, LOC103717047, LOC103722713, LOC103717828, LOC103703320, LOC103706088, LOC103715328, LOC103720859, LOC103720980
Mixed, incl. Diacylglycerol O-acyltransferase activity, and Short-chain carboxylesterase activity: LOC103708465, LOC103713990, LOC103717828, LOC103703320, LOC103706088, LOC103720980
Inositol phosphate metabolism: LOC103695574, LOC103698868, LOC103699341, LOC103701127, LOC103701325, LOC103701845, LOC103702399, LOC103702635, LOC103703322, LOC103705030, LOC103705496, LOC103706227, LOC103706677, LOC103706679, LOC103709488, LOC103710868, LOC103710869, LOC103711044, LOC103712574, LOC103715042, LOC103715345, LOC103715256, LOC103716020, LOC103717168, LOC103718431, LOC103718441, LOC103723574, LOC103723836, LOC103724147, LOC103696949, LOC103711183, LOC103716920, LOC103697667, LOC103702560, LOC103701723, LOC103714859, LOC103714821, LOC103720513
Inositol phosphate metabolism: LOC103695574, LOC103698868, LOC103701845, LOC103702635, LOC103705030, LOC103705496, LOC103706227, LOC103706677, LOC103706679, LOC103709488, LOC103710868, LOC103711044, LOC103715256, LOC103716020, LOC103718431, LOC103718441, LOC103723574, LOC103711183, LOC103716920, LOC103720513
Phosphatidylinositol-mediated signaling, and phosphatidylinositol-3,4,5-trisphosphate 3-phosphatase activity: LOC103695574, LOC103702635, LOC103705030, LOC103706227, LOC103706677, LOC103706679, LOC103709488, LOC103710868, LOC103711044, LOC103716020, LOC103718431, LOC103718441, LOC103723574, LOC103711183, LOC103720513
Mixed, incl. phosphatidylinositol-3,4,5-trisphosphate 3-phosphatase activity, and phosphatidylinositol-4-phosphate phosphatase activity: LOC103695574, LOC103705030, LOC103706227, LOC103709488, LOC103710868, LOC103711044, LOC103718441, LOC103723574, LOC103711183, LOC103720513
Phosphoinositide 3-kinase, catalytic domain, and phosphatidylinositol-4-phosphate phosphatase activity: LOC103695574, LOC103709488, LOC103710868, LOC103711044, LOC103720513
Synthesis of PIPs at the late endosome membrane: LOC103699341, LOC103701127, LOC103701325, LOC103702399, LOC103703322, LOC103712574, LOC103715042, LOC103715345, LOC103717168, LOC103723836, LOC103724147, LOC103696949, LOC103697667, LOC103702560, LOC103714859, LOC103714821
Synthesis of PIPs at the late endosome membrane: LOC103701127, LOC103702399, LOC103703322, LOC103712574, LOC103715345, LOC103717168, LOC103723836, LOC103697667, LOC103702560, LOC103714859, LOC103714821
phosphatidylinositol-3,5-bisphosphate phosphatase activity, and 1-phosphatidylinositol-3-phosphate 5-kinase activity: LOC103701127, LOC103702399, LOC103712574, LOC103723836, LOC103714859, LOC103714821
Synthesis of PIPs at the late endosome membrane: LOC103699341, LOC103701325, LOC103715042, LOC103724147, LOC103696949
Inositol phosphate metabolism, and Inositol trisphosphate metabolic process: LOC103697686, LOC103699168, LOC103701736, LOC103704259, LOC103704715, LOC103705347, LOC103706071, LOC103706389, LOC103706680, LOC103707154, LOC103707628, LOC103707750, LOC103708286, LOC103708852, LOC103709636, LOC103710283, LOC103710742, LOC103711547, LOC103711558, LOC103711755, LOC103712077, LOC103712359, LOC103715648, LOC103717215, LOC103717235, LOC103720100, LOC103720079, LOC113461167, LOC103702841, LOC103711075, LOC103706634
Mixed, incl. Inositol biosynthetic process, and Phosphatidyltransferase activity: LOC103697686, LOC103699168, LOC103701736, LOC103706680, LOC103707154, LOC103707750, LOC103710283, LOC103710742, LOC103711558, LOC103712077, LOC103715648, LOC103717215, LOC103717235, LOC113461167, LOC103702841, LOC103711075, LOC103706634
Cytidylyltransferase family, and CDP-alcohol phosphatidyltransferase: LOC103706680, LOC103710283, LOC103710742, LOC103717235, LOC103706634
Inositol biosynthetic process: LOC103697686, LOC103701736, LOC103711558, LOC103715648, LOC103717215
Inositol trisphosphate kinase activity: LOC103704259, LOC103704715, LOC103705347, LOC103706071, LOC103706389, LOC103707628, LOC103708286, LOC103708852, LOC103711755, LOC103720079
Inositol trisphosphate kinase activity: LOC103704715, LOC103706071, LOC103708286, LOC103708852, LOC103720079
